Dimethylallyl diphosphate biosynthesis in Neomoorella glycerini

Class: Isoprenoid biosynthesis. Proteins placed by automatic annotation (unreviewed entries).

Sub-pathway: dimethylallyl diphosphate from (2E)-4-hydroxy-3-methylbutenyl diphosphate
Step 1 of 1: 4-hydroxy-3-methylbut-2-enyl diphosphate reductase (EC 1.17.7.4). Genes: ispH (MGLY_31300, A0A6I5ZVV2)
  isopentenyl diphosphate + 2 oxidized [2Fe-2S]-[ferredoxin] + H2O = (2E)-4-hydroxy-3-methylbut-2-enyl diphosphate + 2 reduced [2Fe-2S]-[ferredoxin] + 2 H(+) [RHEA:24488]
  dimethylallyl diphosphate + 2 oxidized [2Fe-2S]-[ferredoxin] + H2O = (2E)-4-hydroxy-3-methylbut-2-enyl diphosphate + 2 reduced [2Fe-2S]-[ferredoxin] + 2 H(+) [RHEA:24825]
